Lipid A biosynthesis in Aquirufa nivalisilvae HME7025

Genome GCF_003143535.1 (Bacteroidota); 9 of 9 orthologous groups present.

- LpxA, Acyl-[acyl carrier protein]--UDP-N-acetylglucosamine O-acyltransferase (COG1043; EC 2.3.1.129): HME7025_RS01215 (WP_109321893.1, 219 aa), HME7025_RS06500 (WP_109322854.1, 256 aa)
  a (3R)-hydroxyacyl-[ACP] + UDP-N-acetyl-alpha-D-glucosamine = a UDP-3-O-[(3R)-3-hydroxyacyl]-N-acetyl-alpha-D-glucosamine + holo-[ACP]
- LpxC, UDP-3-O-acyl-N-acetylglucosamine deacetylase (COG0774; EC 3.5.1.108): HME7025_RS06505 (WP_109322855.1, 464 aa)
  a UDP-3-O-[(3R)-3-hydroxyacyl]-N-acetyl-alpha-D-glucosamine + H2O = a UDP-3-O-[(3R)-3-hydroxyacyl]-alpha-D-glucosamine + acetate
- LpxD, UDP-3-O-[3-hydroxymyristoyl] glucosamine N-acyltransferase (COG1044; EC 2.3.1.191): HME7025_RS06510 (WP_109322856.1, 340 aa)
  a UDP-3-O-[(3R)-3-hydroxyacyl]-alpha-D-glucosamine + a (3R)-hydroxyacyl-[ACP] = a UDP-2-N,3-O-bis[(3R)-3-hydroxyacyl]-alpha-D-glucosamine + holo-[ACP] + H(+)
- LpxB, Lipid A disaccharide synthetase (COG0763; EC 2.4.1.182): HME7025_RS06770 (WP_109322906.1, 368 aa)
  a lipid X + a UDP-2-N,3-O-bis[(3R)-3-hydroxyacyl]-alpha-D-glucosamine = a lipid A disaccharide + UDP + H(+)
- LpxK, Tetraacyldisaccharide-1-P 4'-kinase (Lipid A 4'-kinase) (COG1663; EC 2.7.1.130): HME7025_RS05910 (WP_109322742.1, 335 aa)
  a lipid A disaccharide + ATP = a lipid IVA + ADP + H(+)
- KdsA, 3-deoxy-D-manno-octulosonic acid (KDO) 8-phosphate synthase (COG2877; EC 2.5.1.55): HME7025_RS04445 (WP_109322485.1, 269 aa)
  D-arabinose 5-phosphate + phosphoenolpyruvate + H2O = 3-deoxy-alpha-D-manno-2-octulosonate-8-phosphate + phosphate
- KdsB, CMP-2-keto-3-deoxyoctulosonic acid synthetase (COG1212; EC 2.7.7.38): HME7025_RS08650 (WP_226998198.1, 250 aa)
  3-deoxy-alpha-D-manno-oct-2-ulosonate + CTP = CMP-3-deoxy-beta-D-manno-octulosonate + diphosphate
- KdtA, 3-deoxy-D-manno-octulosonic-acid transferase (COG1519; EC 2.4.99.12;EC 2.4.99.13): HME7025_RS05120 (WP_161956207.1, 397 aa)
  a lipid IVA + CMP-3-deoxy-beta-D-manno-octulosonate = an alpha-Kdo-(2->6)-lipid IVA + CMP + H(+); an alpha-Kdo-(2->6)-lipid IVA + CMP-3-deoxy-beta-D-manno-octulosonate = an alpha-Kdo-(2->4)-alpha-Kdo-(2->6)-lipid IVA + CMP + H(+)
- LpxP, Palmitoleoyl-ACP: Kdo2-lipid-IV acyltransferase (COG1560; EC 2.3.1.242): HME7025_RS06665 (WP_109322886.1, 290 aa)
  (9Z)-hexadecenoyl-[ACP] + alpha-Kdo-(2->4)-alpha-Kdo-(2->6)-lipid IVA (E. coli) = (9Z)-hexadecenoyl-(Kdo)2-lipid IVA (E. coli) + holo-[ACP]
